Glycosylphosphatidylinositol-anchor biosynthesis in Pelotomaculum thermopropionicum SI

Class: Glycolipid biosynthesis. Proteins placed by automatic annotation (unreviewed entries).

Other members. Genes: PTH_1464 (A5D276)
